Phospholipid metabolism in Butyrivibrio proteoclasticus B316

Class: Lipid metabolism. Proteins placed by automatic annotation (unreviewed entries).

Member: acyl phosphate:glycerol-3-phosphate acyltransferase (EC 2.3.1.275). Genes: plsY (bpr_I1541, E0RV08)
  an acyl phosphate + sn-glycerol 3-phosphate = a 1-acyl-sn-glycero-3-phosphate + phosphate [RHEA:34075]
Member: phosphate acyltransferase (EC 2.3.1.274). Genes: plsX (bpr_I1576, E0RV43)
  a fatty acyl-[ACP] + phosphate = an acyl phosphate + holo-[ACP] [RHEA:42292]
